One subsystem of EMBL GEMs Streptomyces himastatinicus ATCC 53653, a genome-scale metabolic model of Streptomyces himastatinicus ATCC 53653: 3 reactions and 7 genes.
The model file names no subsystems; reactions are grouped by the subsystem or pathway that their identifiers have in BiGG, VMH, KEGG or MetaCyc, so a group may be only a fragment of its pathway.

1. Glycolate oxidase, EC 1.1.3.15
   Glycolate + O2 => Glyoxylate + Hydrogen peroxide  (cytosol)
   Genes: WP_009712363.1 or WP_009720118.1 or WP_039941660.1

2. Glyoxylate oxidase
   Glyoxylate + H2O + NAD+ => 2 H+ + NADH + Oxalate  (cytosol)
   Genes: WP_009712460.1 or WP_009713562.1 or WP_009716853.1

3. Glycine oxidase, EC 1.4.3.19, 1.4.3.3
   Glycine + H2O + O2 => Glyoxylate + Hydrogen peroxide + Ammonium  (cytosol)
   Genes: WP_009720316.1

Subsystem: Glyoxylate and dicarboxylate metabolism